D-gluconate degradation in Zostera marina

Class: Carbohydrate acid metabolism. Proteins placed by automatic annotation (unreviewed entries).

Member: gluconokinase (EC 2.7.1.12). Genes: ZOSMA_920G00010 (A0A0K9NJE1)
  D-gluconate + ATP = 6-phospho-D-gluconate + ADP + H(+) [RHEA:19433]
